Pathway: Purine metabolism - Photorhabdus laumondii subsp. laumondii TTO1
KEGG pathway plu00230
Organism: Photorhabdus laumondii subsp. laumondii TTO1 (Prokaryotes > Bacteria > Enterobacteria > Photorhabdus)
Projected from a reference pathway through KEGG orthologs, so not all of it need apply to this organism.
Class: Metabolism > Nucleotide metabolism

De novo purine biosynthesis, PRPP + glutamine => IMP (module M00048, complete in this genome)
1) 5-Phospho-alpha-D-ribose 1-diphosphate + L-Glutamine => 5-Phosphoribosylamine. 5-Phosphoribosylamine + Diphosphate + L-Glutamate <=> L-Glutamine + 5-Phospho-alpha-D-ribose 1-diphosphate + H2O (R01072, EC 2.4.2.14). Catalysed by amidophosphoribosyltransferase: purF (plu3167).
2) 5-Phosphoribosylamine => 5'-Phosphoribosylglycinamide. ATP + 5-Phosphoribosylamine + Glycine <=> ADP + Orthophosphate + 5'-Phosphoribosylglycinamide (R04144, EC 6.3.4.13). Catalysed by phosphoribosylamine---glycine ligase: purD (plu0494), unnamed protein product (plu2198).
3) 5'-Phosphoribosylglycinamide => 5'-Phosphoribosyl-N-formylglycinamide. 10-Formyltetrahydrofolate + 5'-Phosphoribosylglycinamide <=> Tetrahydrofolate + 5'-Phosphoribosyl-N-formylglycinamide (R04325, EC 2.1.2.2). Catalysed by phosphoribosylglycinamide formyltransferase 1: purN (plu2761).
4) 5'-Phosphoribosyl-N-formylglycinamide => 2-(Formamido)-N1-(5'-phosphoribosyl)acetamidine. ATP + 5'-Phosphoribosyl-N-formylglycinamide + L-Glutamine + H2O <=> ADP + Orthophosphate + 2-(Formamido)-N1-(5'-phosphoribosyl)acetamidine + L-Glutamate (R04463, EC 6.3.5.3). Catalysed by phosphoribosylformylglycinamidine synthase: purL (plu3317).
5) 2-(Formamido)-N1-(5'-phosphoribosyl)acetamidine => Aminoimidazole ribotide. ATP + 2-(Formamido)-N1-(5'-phosphoribosyl)acetamidine <=> ADP + Orthophosphate + Aminoimidazole ribotide (R04208, EC 6.3.3.1). Catalysed by phosphoribosylformylglycinamidine cyclo-ligase: purM (plu2760).
6) Aminoimidazole ribotide => 5-Carboxyamino-1-(5-phospho-D-ribosyl)imidazole. ATP + Aminoimidazole ribotide + HCO3- <=> ADP + Orthophosphate + 5-Carboxyamino-1-(5-phospho-D-ribosyl)imidazole (R07404, EC 6.3.4.18). Catalysed by 5-(carboxyamino)imidazole ribonucleotide synthase: purK (plu3808).
7) 5-Carboxyamino-1-(5-phospho-D-ribosyl)imidazole <=> 1-(5-Phospho-D-ribosyl)-5-amino-4-imidazolecarboxylate (R07405, EC 5.4.99.18). Catalysed by 5-(carboxyamino)imidazole ribonucleotide mutase: purE (plu3807).
8) 1-(5-Phospho-D-ribosyl)-5-amino-4-imidazolecarboxylate <=> 1-(5'-Phosphoribosyl)-5-amino-4-(N-succinocarboxamide)-imidazole. ATP + 1-(5-Phospho-D-ribosyl)-5-amino-4-imidazolecarboxylate + L-Aspartate <=> ADP + Orthophosphate + 1-(5'-Phosphoribosyl)-5-amino-4-(N-succinocarboxamide)-imidazole (R04591, EC 6.3.2.6). Catalysed by phosphoribosylaminoimidazole-succinocarboxamide synthase: purC (plu2744).
9) 1-(5'-Phosphoribosyl)-5-amino-4-(N-succinocarboxamide)-imidazole <=> 1-(5'-Phosphoribosyl)-5-amino-4-imidazolecarboxamide. 1-(5'-Phosphoribosyl)-5-amino-4-(N-succinocarboxamide)-imidazole <=> Fumarate + 1-(5'-Phosphoribosyl)-5-amino-4-imidazolecarboxamide (R04559, EC 4.3.2.2). Catalysed by adenylosuccinate lyase: purB (plu2806).
10) 1-(5'-Phosphoribosyl)-5-amino-4-imidazolecarboxamide => 1-(5'-Phosphoribosyl)-5-formamido-4-imidazolecarboxamide. 10-Formyltetrahydrofolate + 1-(5'-Phosphoribosyl)-5-amino-4-imidazolecarboxamide <=> Tetrahydrofolate + 1-(5'-Phosphoribosyl)-5-formamido-4-imidazolecarboxamide (R04560, EC 2.1.2.3). Catalysed by phosphoribosylaminoimidazolecarboxamide formyltransferase / IMP cyclohydrolase: purH (plu0495).
11) 1-(5'-Phosphoribosyl)-5-formamido-4-imidazolecarboxamide <=> IMP. IMP + H2O <=> 1-(5'-Phosphoribosyl)-5-formamido-4-imidazolecarboxamide (R01127, EC 3.5.4.10). Catalysed by phosphoribosylaminoimidazolecarboxamide formyltransferase / IMP cyclohydrolase: purH.

Guanine ribonucleotide biosynthesis, IMP => GDP,GTP (module M00050, complete in this genome)
1) IMP => Xanthosine 5'-phosphate. IMP + NAD+ + H2O <=> Xanthosine 5'-phosphate + NADH + H+ (R01130, EC 1.1.1.205). Catalysed by IMP dehydrogenase: guaB (plu2713).
2) Xanthosine 5'-phosphate => GMP. ATP + Xanthosine 5'-phosphate + Ammonia <=> AMP + Diphosphate + GMP (R01230, EC 6.3.5.2). Catalysed by GMP synthase (glutamine-hydrolysing): guaA (plu2712). Alternatively: ATP + Xanthosine 5'-phosphate + L-Glutamine + H2O <=> AMP + Diphosphate + GMP + L-Glutamate (R01231, EC 6.3.5.2). Catalysed by GMP synthase (glutamine-hydrolysing): guaA.
3) GMP <=> GDP. ATP + GMP <=> ADP + GDP (R00332, EC 2.7.4.8). Catalysed by guanylate kinase: gmk (plu0274).
4) GDP <=> GTP. ATP + GDP <=> ADP + GTP (R00330, EC 2.7.4.6). Catalysed by nucleoside-diphosphate kinase: ndk (plu1372), unnamed protein product (plu2403).

Adenine ribonucleotide biosynthesis, IMP => ADP,ATP (module M00049, complete in this genome)
1) IMP => N6-(1,2-Dicarboxyethyl)-AMP. GTP + IMP + L-Aspartate <=> GDP + Orthophosphate + N6-(1,2-Dicarboxyethyl)-AMP (R01135, EC 6.3.4.4). Catalysed by adenylosuccinate synthase: purA (plu4577), unnamed protein product (plu0794).
2) N6-(1,2-Dicarboxyethyl)-AMP => AMP. N6-(1,2-Dicarboxyethyl)-AMP <=> Fumarate + AMP (R01083, EC 4.3.2.2). Catalysed by adenylosuccinate lyase: purB.
3) AMP <=> ADP. ATP + AMP <=> 2 ADP (R00127, EC 2.7.4.3). Catalysed by adenylate kinase: adk (plu3836).
4) ADP <=> ATP. ATP + NDP <=> ADP + Nucleoside triphosphate (R00331, EC 2.7.4.6). Catalysed by nucleoside-diphosphate kinase: ndk, unnamed protein product.

Deoxyribonucleotide biosynthesis, ADP/GDP/CDP/UDP => dATP/dGTP/dCTP/dUTP (module M00053, complete in this genome)
1) ADP => dADP. dADP + Thioredoxin disulfide + H2O <=> Thioredoxin + ADP (R02017, EC 1.17.4.1). Catalysed by ribonucleoside-diphosphate reductase alpha chain: nrdA (plu3052), nrdE (plu1285); ribonucleoside-diphosphate reductase beta chain: nrdB (plu3053), nrdF (plu1284).
2) dADP <=> dATP. ATP + dADP <=> ADP + dATP (R01137, EC 2.7.4.6). Catalysed by nucleoside-diphosphate kinase: ndk, unnamed protein product.
3) New starting compound: GDP => dGDP. dGDP + Thioredoxin disulfide + H2O <=> GDP + Thioredoxin (R02019, EC 1.17.4.1). Catalysed by ribonucleoside-diphosphate reductase alpha chain: nrdA, nrdE; ribonucleoside-diphosphate reductase beta chain: nrdB, nrdF.
4) dGDP <=> dGTP. ATP + dGDP <=> ADP + dGTP (R01857, EC 2.7.4.6). Catalysed by nucleoside-diphosphate kinase: ndk, unnamed protein product.
5) New starting compound: CDP => dCDP. dCDP + Thioredoxin disulfide + H2O <=> Thioredoxin + CDP (R02024, EC 1.17.4.1). Catalysed by ribonucleoside-diphosphate reductase alpha chain: nrdA, nrdE; ribonucleoside-diphosphate reductase beta chain: nrdB, nrdF.
6) dCDP => dCTP. ATP + dCDP <=> ADP + dCTP (R02326, EC 2.7.4.6). Catalysed by nucleoside-diphosphate kinase: ndk, unnamed protein product.
7) New starting compound: UDP => dUDP. dUDP + Thioredoxin disulfide + H2O <=> Thioredoxin + UDP (R02018, EC 1.17.4.1). Catalysed by ribonucleoside-diphosphate reductase alpha chain: nrdA, nrdE; ribonucleoside-diphosphate reductase beta chain: nrdB, nrdF.
8) dUDP => dUTP. ATP + dUDP <=> ADP + dUTP (R02331, EC 2.7.4.6). Catalysed by nucleoside-diphosphate kinase: ndk, unnamed protein product.

Adenine ribonucleotide degradation, AMP => Urate (module M00958, partly present)
1) AMP => IMP. Reaction R00181. No gene is listed for this step.
2) IMP => Inosine. IMP + H2O <=> Inosine + Orthophosphate (R01126, EC 3.1.3.5). Catalysed by 5'/3'-nucleotidase: surE (plu0716); 5'-nucleotidase / UDP-sugar diphosphatase: ushA (plu3828).
3) From the substrate of step 1: AMP => Adenosine. AMP + H2O <=> Adenosine + Orthophosphate (R00183, EC 3.1.3.5). Catalysed by 5'/3'-nucleotidase: surE; 5'-nucleotidase / UDP-sugar diphosphatase: ushA.
4) Adenosine => Inosine. Adenosine + H2O <=> Inosine + Ammonia (R01560, EC 3.5.4.4). Catalysed by adenosine deaminase: add (plu2362), unnamed protein product (plu2772); purine-nucleoside/S-methyl-5'-thioadenosine phosphorylase / adenosine deaminase: unnamed protein product (plu1269).
5) Inosine <=> Hypoxanthine. Inosine + Orthophosphate <=> Hypoxanthine + alpha-D-Ribose 1-phosphate (R01863, EC 2.4.2.1). Catalysed by purine-nucleoside phosphorylase: deoD (plu0522); purine-nucleoside/S-methyl-5'-thioadenosine phosphorylase / adenosine deaminase: unnamed protein product.
6) Hypoxanthine => Xanthine. Reaction R01768 or R01769. No gene is listed for this step.
7) Xanthine => Urate. Reaction R02103 or R02107. No gene is listed for this step.

Guanine ribonucleotide degradation, GMP => Urate (module M00959, partly present)
1) GMP => Guanosine. GMP + H2O <=> Guanosine + Orthophosphate (R01227, EC 3.1.3.5). Catalysed by 5'/3'-nucleotidase: surE; 5'-nucleotidase / UDP-sugar diphosphatase: ushA.
2) Guanosine <=> Guanine. Guanosine + Orthophosphate <=> Guanine + alpha-D-Ribose 1-phosphate (R02147, EC 2.4.2.1). Catalysed by purine-nucleoside phosphorylase: deoD; purine-nucleoside/S-methyl-5'-thioadenosine phosphorylase / adenosine deaminase: unnamed protein product.
3) Guanine => Xanthine. Reaction R01676. No gene is listed for this step.
4) Xanthine => Urate. Reaction R02103 or R02107. No gene is listed for this step.

Further reactions
D-Ribose 5-phosphate => 5-Phospho-alpha-D-ribose 1-diphosphate. ATP + D-Ribose 5-phosphate <=> AMP + 5-Phospho-alpha-D-ribose 1-diphosphate (R01049, EC 2.7.6.1). Catalysed by ribose-phosphate pyrophosphokinase: prsA (plu2066).
1-(5'-Phosphoribosyl)-5-amino-4-imidazolecarboxamide <=> 5-Amino-4-imidazolecarboxyamide. 1-(5'-Phosphoribosyl)-5-amino-4-imidazolecarboxamide + Diphosphate <=> 5-Amino-4-imidazolecarboxyamide + 5-Phospho-alpha-D-ribose 1-diphosphate (R04378, EC 2.4.2.7). Catalysed by adenine phosphoribosyltransferase: apt (plu3842).
AMP => Adenine. AMP + H2O <=> Adenine + D-Ribose 5-phosphate (R00182, EC 3.2.2.4). Catalysed by pyrimidine/purine-5'-nucleotide nucleosidase: unnamed protein product (plu0661).
Hypoxanthine => IMP. IMP + Diphosphate <=> Hypoxanthine + 5-Phospho-alpha-D-ribose 1-diphosphate (R01132, EC 2.4.2.8). Catalysed by hypoxanthine phosphoribosyltransferase: unnamed protein product (plu0860), unnamed protein product (plu0864).
Adenine <=> Deoxyadenosine. Deoxyadenosine + Orthophosphate <=> Adenine + 2-Deoxy-D-ribose 1-phosphate (R02557, EC 2.4.2.1). Catalysed by purine-nucleoside phosphorylase: deoD.
dAMP <=> dADP. ATP + dAMP <=> ADP + dADP (R01547, EC 2.7.4.3). Catalysed by adenylate kinase: adk.
dAMP <=> Deoxyadenosine. dAMP + H2O <=> Deoxyadenosine + Orthophosphate (R02088, EC 3.1.3.5, 3.1.3.89). Catalysed by 5'/3'-nucleotidase: surE; 5'-deoxynucleotidase: unnamed protein product (plu3092); 5'-nucleotidase / UDP-sugar diphosphatase: ushA.
Deoxyadenosine => Deoxyinosine. Deoxyadenosine + H2O <=> Deoxyinosine + Ammonia (R02556, EC 3.5.4.4). Catalysed by adenosine deaminase: add, unnamed protein product.
Deoxyinosine <=> Hypoxanthine. Deoxyinosine + Orthophosphate <=> Hypoxanthine + 2-Deoxy-D-ribose 1-phosphate (R02748, EC 2.4.2.1). Catalysed by purine-nucleoside phosphorylase: deoD.
AMP <=> Adenine. AMP + Diphosphate <=> Adenine + 5-Phospho-alpha-D-ribose 1-diphosphate (R00190, EC 2.4.2.7). Catalysed by adenine phosphoribosyltransferase: apt.
Inosine <=> IMP. ATP + Inosine <=> ADP + IMP (R01131, EC 2.7.1.73). Catalysed by inosine kinase: gsk (plu3833).
Inosine => Hypoxanthine. Inosine + H2O <=> Hypoxanthine + D-Ribose (R01770, EC 3.2.2.2). Catalysed by inosine/uridine nucleosidase: iunH (plu4289).
Adenosine <=> Adenine. Adenosine + Orthophosphate <=> Adenine + alpha-D-Ribose 1-phosphate (R01561, EC 2.4.2.1). Catalysed by purine-nucleoside phosphorylase: deoD; purine-nucleoside/S-methyl-5'-thioadenosine phosphorylase / adenosine deaminase: unnamed protein product.
Xanthine => Xanthosine 5'-phosphate. Xanthosine 5'-phosphate + Diphosphate <=> Xanthine + 5-Phospho-alpha-D-ribose 1-diphosphate (R02142, EC 2.4.2.22, 2.4.2.8). Catalysed by hypoxanthine phosphoribosyltransferase: unnamed protein product; xanthine phosphoribosyltransferase: gpt (plu1241).
Xanthosine 5'-phosphate => Xanthosine. Xanthosine 5'-phosphate + H2O <=> Xanthosine + Orthophosphate (R02719, EC 3.1.3.5). Catalysed by 5'/3'-nucleotidase: surE; 5'-nucleotidase / UDP-sugar diphosphatase: ushA.
Xanthosine <=> Xanthine. Xanthosine + Orthophosphate <=> Xanthine + alpha-D-Ribose 1-phosphate (R02297, EC 2.4.2.1). Catalysed by purine-nucleoside phosphorylase: deoD.
Urea => HCO3- + Ammonia. Urea + 2 H2O <=> HCO3- + 2 Ammonia (R13420, EC 3.5.1.5). Catalysed by urease subunit alpha: ureC (plu2173); urease subunit beta: ureB (plu2172); urease subunit gamma: ureA (plu2171).
P1,P4-Bis(5'-adenosyl)tetraphosphate => ADP. P1,P4-Bis(5'-adenosyl)tetraphosphate + H2O <=> 2 ADP (R00125, EC 3.6.1.41). Catalysed by bis(5'-nucleosyl)-tetraphosphatase (symmetrical): apaH (plu0607).
ATP => AMP. ATP + H2O <=> AMP + Diphosphate (R00087, EC 3.6.1.9). Catalysed by nucleoside triphosphate diphosphatase: mazG (plu0911).
ATP => 3',5'-Cyclic AMP. ATP <=> 3',5'-Cyclic AMP + Diphosphate (R00089, EC 4.6.1.1). Catalysed by adenylate cyclase, class 1: cyaA (plu4643).
3',5'-Cyclic AMP => AMP. 3',5'-Cyclic AMP + H2O <=> AMP (R00191, EC 3.1.4.53). Catalysed by 3',5'-cyclic-AMP phosphodiesterase: icc (plu3952).
ATP => dATP. ATP + Formate <=> dATP + CO2 + H2O (R11634, EC 1.1.98.6). Catalysed by ribonucleoside-triphosphate reductase (formate): nrdD (plu4499).
GMP <=> Guanosine. ATP + Guanosine <=> ADP + GMP (R01228, EC 2.7.1.73). Catalysed by inosine kinase: gsk.
Guanine => GMP. GMP + Diphosphate <=> Guanine + 5-Phospho-alpha-D-ribose 1-diphosphate (R01229, EC 2.4.2.22, 2.4.2.8). Catalysed by hypoxanthine phosphoribosyltransferase: unnamed protein product; xanthine phosphoribosyltransferase: gpt.
dGTP => dGMP. dGTP + H2O <=> dGMP + Diphosphate (R01855, EC 3.6.1.-). Catalysed by XTP/dITP diphosphohydrolase: unnamed protein product (plu1177), unnamed protein product (plu2819).
dGMP <=> Deoxyguanosine. dGMP + H2O <=> Deoxyguanosine + Orthophosphate (R01968, EC 3.1.3.5, 3.1.3.89). Catalysed by 5'/3'-nucleotidase: surE; 5'-deoxynucleotidase: unnamed protein product; 5'-nucleotidase / UDP-sugar diphosphatase: ushA.
dGMP <=> dGDP. ATP + dGMP <=> ADP + dGDP (R02090, EC 2.7.4.8). Catalysed by guanylate kinase: gmk.
N6-Succino-2-amino-2'-deoxyadenylate => dZMP. N6-Succino-2-amino-2'-deoxyadenylate <=> dZMP + Fumarate (R12851, EC 4.3.2.2). Catalysed by adenylosuccinate lyase: purB.
dZMP => dZDP. dZMP + ATP <=> dZDP + ADP (R12852, EC 2.7.4.8). Catalysed by guanylate kinase: gmk.
dZDP => dZTP. dZDP + ATP <=> dZTP + ADP (R12853, EC 2.7.4.6). Catalysed by nucleoside-diphosphate kinase: ndk, unnamed protein product.
Deoxyguanosine <=> Guanine. Deoxyguanosine + Orthophosphate <=> Guanine + 2-Deoxy-D-ribose 1-phosphate (R01969, EC 2.4.2.1). Catalysed by purine-nucleoside phosphorylase: deoD.
dGTP => Deoxyguanosine. dGTP + H2O <=> Deoxyguanosine + Triphosphate (R01856, EC 3.1.5.1). Catalysed by dGTPase: dgt (plu0907).
GTP => GMP. GTP + H2O <=> GMP + Diphosphate (R00426, EC 3.6.1.9). Catalysed by nucleoside triphosphate diphosphatase: mazG.
GTP => Guanosine 3'-diphosphate 5'-triphosphate. ATP + GTP <=> AMP + Guanosine 3'-diphosphate 5'-triphosphate (R00429, EC 2.7.6.5). Catalysed by GTP pyrophosphokinase: relA (plu0910); GTP diphosphokinase / guanosine-3',5'-bis(diphosphate) 3'-diphosphatase: spoT (plu0272).
Guanosine 3'-diphosphate 5'-triphosphate <=> Guanosine 3',5'-bis(diphosphate). Guanosine 3'-diphosphate 5'-triphosphate + H2O <=> Guanosine 3',5'-bis(diphosphate) + Orthophosphate (R03409, EC 3.6.1.11, 3.6.1.40). Catalysed by exopolyphosphatase / guanosine-5'-triphosphate,3'-diphosphate pyrophosphatase: gppA (plu4666), ppx (plu2764).
Guanosine 3',5'-bis(diphosphate) <=> GDP. Guanosine 3',5'-bis(diphosphate) + H2O <=> GDP + Diphosphate (R00336, EC 3.1.7.2). Catalysed by GTP diphosphokinase / guanosine-3',5'-bis(diphosphate) 3'-diphosphatase: spoT.
GTP => 3',5'-Cyclic GMP. GTP <=> 3',5'-Cyclic GMP + Diphosphate (R00434, EC 4.6.1.1). Catalysed by adenylate cyclase, class 1: cyaA.
GTP => dGTP. GTP + Formate <=> dGTP + CO2 + H2O (R11633, EC 1.1.98.6). Catalysed by ribonucleoside-triphosphate reductase (formate): nrdD.
ITP => IDP. ITP + H2O <=> IDP + Orthophosphate (R00719, EC 3.6.1.73). Catalysed by inosine/xanthosine triphosphatase: unnamed protein product (plu0558).
IDP <=> ITP. ATP + IDP <=> ADP + ITP (R00722, EC 2.7.4.6). Catalysed by nucleoside-diphosphate kinase: ndk, unnamed protein product.
ITP => IMP. ITP + H2O <=> IMP + Diphosphate (R00720, EC 3.6.1.66). Catalysed by XTP/dITP diphosphohydrolase: unnamed protein product; nucleoside triphosphate diphosphatase: mazG.
ADP-ribose => D-Ribose 5-phosphate. ADP-ribose + H2O <=> AMP + D-Ribose 5-phosphate (R01054, EC 3.6.1.13, 3.6.1.-). Catalysed by ADP-ribose diphosphatase: nudF (plu3953); ADP compounds hydrolase: nudE (plu0096).
alpha-D-Ribose 1-phosphate <=> D-Ribose 5-phosphate (R01057, EC 5.4.2.2, 5.4.2.7). Catalysed by phosphoglucomutase: pgm (plu1407); phosphopentomutase: deoB (plu0521).
XTP => Xanthosine 5'-phosphate. XTP + H2O <=> Xanthosine 5'-phosphate + Diphosphate (R02720, EC 3.6.1.66). Catalysed by XTP/dITP diphosphohydrolase: unnamed protein product.
dIDP <=> dITP. ATP + dIDP <=> ADP + dITP (R03530, EC 2.7.4.6). Catalysed by nucleoside-diphosphate kinase: ndk, unnamed protein product.
dITP => 2'-Deoxyinosine 5'-phosphate. dITP + H2O <=> 2'-Deoxyinosine 5'-phosphate + Diphosphate (R03531, EC 3.6.1.66). Catalysed by XTP/dITP diphosphohydrolase: unnamed protein product.
2',3'-Cyclic AMP => 3'-AMP. 2',3'-Cyclic AMP + H2O <=> 3'-AMP (R03537, EC 3.1.4.16). Catalysed by 2',3'-cyclic-nucleotide 2'-phosphodiesterase / 3'-nucleotidase: cpdB (plu3927).
3'-AMP => Adenosine. 3'-AMP + H2O <=> Adenosine + Orthophosphate (R01562, EC 3.1.3.6). Catalysed by 2',3'-cyclic-nucleotide 2'-phosphodiesterase / 3'-nucleotidase: cpdB; 5'/3'-nucleotidase: surE.
2',3'-Cyclic GMP => Guanosine 3'-phosphate. 2',3'-Cyclic GMP + H2O <=> Guanosine 3'-phosphate (R05135, EC 3.1.4.16). Catalysed by 2',3'-cyclic-nucleotide 2'-phosphodiesterase / 3'-nucleotidase: cpdB.
Guanosine 3'-phosphate => Guanosine. Guanosine 3'-phosphate + H2O <=> Guanosine + Orthophosphate (R02148, EC 3.1.3.6). Catalysed by 2',3'-cyclic-nucleotide 2'-phosphodiesterase / 3'-nucleotidase: cpdB; 5'/3'-nucleotidase: surE.
Sulfate => Adenylyl sulfate. ATP + Sulfate <=> Diphosphate + Adenylyl sulfate (R00529, EC 2.7.7.4). Catalysed by sulfate adenylyltransferase subunit 1: cysN (plu0710); sulfate adenylyltransferase subunit 2: cysD (plu0709).
Adenylyl sulfate => 3'-Phosphoadenylyl sulfate. ATP + Adenylyl sulfate <=> ADP + 3'-Phosphoadenylyl sulfate (R00509, EC 2.7.1.25). Catalysed by adenylylsulfate kinase: cysC (plu0711).

Modules complete in this genome
De novo purine biosynthesis, PRPP + glutamine => IMP (M00048)
Adenine ribonucleotide biosynthesis, IMP => ADP,ATP (M00049)
Guanine ribonucleotide biosynthesis, IMP => GDP,GTP (M00050)
Deoxyribonucleotide biosynthesis, ADP/GDP/CDP/UDP => dATP/dGTP/dCTP/dUTP (M00053)
PRPP biosynthesis, ribose-5P => PRPP (M00005)
